L-cysteine biosynthesis in Pueribacillus theae

Class: Amino-acid biosynthesis. Proteins placed by automatic annotation (unreviewed entries).

Sub-pathway: L-cysteine from L-serine
Step 1 of 2: serine O-acetyltransferase (EC 2.3.1.30). Genes: cysE (DCC39_03655, A0A2U1K6Y5)
  L-serine + acetyl-CoA = O-acetyl-L-serine + CoA [RHEA:24560]
Step 2 of 2: cysteine synthase (EC 2.5.1.47). Genes: cysK (DCC39_13020, A0A2U1JWI8), cysK (DCC39_07815, A0A2U1K569)
  O-acetyl-L-serine + hydrogen sulfide = L-cysteine + acetate [RHEA:14829]
